MapMan bin: DNA damage response > base excision repair (BER) > apurinic/apyrimidinic (AP) endonuclease activities > AP-endonuclease (ARP)
Species: Lonicera japonica
Database: MapMan bin assignment (PLAZA 5.0)
Identifier: 14.5.10.3
Parent bin: DNA damage response > base excision repair (BER) > apurinic/apyrimidinic (AP) endonuclease activities

Genes assigned to this bin (1):
- Lj2A390T38
